Ascorbate and aldarate metabolism - Erwinia sp. E602
KEGG pathway erwe00053
Organism: Erwinia sp. E602 (Prokaryotes > Bacteria > Enterobacteria > Erwinia)
The steps and any description are KEGG's general ones. This genome's genes are matched to them by orthology.
Class: Metabolism > Carbohydrate metabolism

UDP-GlcA/GalA biosynthesis, UDP-Glc => UDP-GlcA => UDP-GalA (module M00999, complete in this genome):
(1) UDP-glucose => UDP-glucuronate. UDP-glucose + H2O + 2 NAD+ <=> UDP-glucuronate + 2 NADH + 2 H+ (R00286, EC 1.1.1.22). Catalysed by UDPglucose 6-dehydrogenase: GKQ23_13325.
(2) UDP-glucuronate <=> UDP-D-galacturonate (R01385, EC 5.1.3.6). Catalysed by UDP-glucuronate 4-epimerase: GKQ23_13320.

Ascorbate degradation, ascorbate => D-xylulose-5P (module M00550, partly present):
(1) Ascorbate => L-Ascorbate 6-phosphate. Protein N(pi)-phospho-L-histidine + Ascorbate <=> Protein histidine + L-Ascorbate 6-phosphate (R07671, EC 2.7.1.194). Catalysed by ascorbate PTS system EIIA or EIIAB component: cmtB (GKQ23_09515), GKQ23_21425; ascorbate PTS system EIIB component: GKQ23_09520, GKQ23_21410; ascorbate PTS system EIIC component: GKQ23_09525, GKQ23_21415.
(2) L-Ascorbate 6-phosphate => 3-Dehydro-L-gulonate 6-phosphate. Reaction R07677. No gene is listed for this step.
(3) 3-Dehydro-L-gulonate 6-phosphate => L-Xylulose 5-phosphate. 3-Dehydro-L-gulonate 6-phosphate + H+ <=> L-Xylulose 5-phosphate + CO2 (R07125, EC 4.1.1.85). Catalysed by 3-dehydro-L-gulonate-6-phosphate decarboxylase: ulaD (GKQ23_21585).
(4) L-Xylulose 5-phosphate => L-Ribulose 5-phosphate. L-Ribulose 5-phosphate <=> L-Xylulose 5-phosphate (R03244, EC 5.1.3.22). Catalysed by L-ribulose-5-phosphate 3-epimerase: GKQ23_21590.
(5) L-Ribulose 5-phosphate <=> D-Xylulose 5-phosphate (R05850, EC 5.1.3.4). Catalysed by L-ribulose-5-phosphate 4-epimerase: araD (GKQ23_12755), araD (GKQ23_21595).

Further reactions:
  L-Gulonate <=> L-Gulono-1,4-lactone. L-Gulono-1,4-lactone + H2O <=> L-Gulonate (R02933, EC 3.1.1.17). Catalysed by gluconolactonase: GKQ23_21560.
  D-Glucuronolactone <=> D-Glucarate. D-Glucuronolactone + NAD+ + 2 H2O <=> D-Glucarate + NADH + H+ (R02957, EC 1.2.1.3). Catalysed by aldehyde dehydrogenase (NAD+): GKQ23_09775.
  2,5-Dioxopentanoate <=> 2-Oxoglutarate. 2,5-Dioxopentanoate + NADP+ + H2O <=> 2-Oxoglutarate + NADPH + H+ (R00264, EC 1.2.1.3). Catalysed by aldehyde dehydrogenase (NAD+): GKQ23_09775.
  3-Dehydro-L-gulonate <=> (4R,5S)-4,5,6-Trihydroxy-2,3-dioxohexanoate. 3-Dehydro-L-gulonate + NAD+ <=> (4R,5S)-4,5,6-Trihydroxy-2,3-dioxohexanoate + NADH + H+ (R02637, EC 1.1.1.130). Catalysed by 3-dehydro-L-gulonate 2-dehydrogenase: GKQ23_21565.
  3-Dehydro-L-gulonate <=> (4R,5S)-4,5,6-Trihydroxy-2,3-dioxohexanoate. 3-Dehydro-L-gulonate + NADP+ <=> (4R,5S)-4,5,6-Trihydroxy-2,3-dioxohexanoate + NADPH + H+ (R02639, EC 1.1.1.130). Catalysed by 3-dehydro-L-gulonate 2-dehydrogenase: GKQ23_21565.
  3-Dehydro-L-gulonate => 3-Dehydro-L-gulonate 6-phosphate. 3-Dehydro-L-gulonate + ATP <=> 3-Dehydro-L-gulonate 6-phosphate + ADP (R07127, EC 2.7.1.53). Catalysed by L-xylulokinase: GKQ23_21580.

Modules complete in this genome:
  UDP-GlcA/GalA biosynthesis, UDP-Glc => UDP-GlcA => UDP-GalA (M00999)
